Protein biosynthesis > ribosome biogenesis > small ribosomal subunit (SSU) > SSU proteome > component RPS26
Solanum lycopersicum, MapMan bin assignment (PLAZA 5.0)

Identifier: 17.1.3.1.27
Parent bin: Protein biosynthesis > ribosome biogenesis > small ribosomal subunit (SSU) > SSU proteome

Genes assigned to this bin (2):
- LOC101248302 (small ribosomal subunit protein eS26x)
- LOC101247310 (small ribosomal subunit protein eS26x)
